Malonyl-CoA biosynthesis in Pseudomonas corrugata

Class: Lipid metabolism. Proteins placed by automatic annotation (unreviewed entries).

Sub-pathway: malonyl-CoA from acetyl-CoA
Step 1 of 1: biotin carboxylase (EC 6.3.4.14). Genes: ALQ77_01257 (A0A3M3F418)
  N(6)-biotinyl-L-lysyl-[protein] + hydrogencarbonate + ATP = N(6)-carboxybiotinyl-L-lysyl-[protein] + ADP + phosphate + H(+) [RHEA:13501]
Step 1 of 1: acetyl-CoA carboxytransferase (EC 2.1.3.15). Genes: accD (ALQ77_02594, A0A3M3EPP5), accA (ALQ77_02180, A0A3M3EZU2)
  N(6)-carboxybiotinyl-L-lysyl-[protein] + acetyl-CoA = N(6)-biotinyl-L-lysyl-[protein] + malonyl-CoA [RHEA:54728]
